RNA biosynthesis > transcriptional regulation > transcriptional repression > PPD-KIX repressor complex > component KIX
Cucumis sativus, MapMan bin assignment (MapMan store resource 536)

Identifier: 15.5.51.7.2
Parent bin: RNA biosynthesis > transcriptional regulation > transcriptional repression > PPD-KIX repressor complex

Genes assigned to this bin (3):
- csav3_2g032130
- csav3_3g046400
- csav3_2g003030
